Mitosis

Organism: Sorghum bicolor
Source: Plant Reactome R-SBI-9640713; GO: mitotic cell cycle (GO:0000278)

Inferred computationally, by protein orthology, from the curated rice pathway; names of forms and residue numbers follow that pathway's proteins.

Parent pathway: Cell cycle
Sub-pathways:
- G1 phase (followed by: G1/S transition)
- G1/S transition (followed by: S phase)
- S phase

Genes (sub-pathways included) (71): FEN1-A, LOC110430882, LOC110434126, LOC110436362, LOC110436963, LOC8054977, LOC8056064, LOC8056207, LOC8056246, LOC8056390, LOC8056408, LOC8056889, LOC8056911, LOC8057094, LOC8057601, LOC8058933, LOC8059323, LOC8059801, LOC8060506, LOC8060923, LOC8061020, LOC8061443, LOC8061510, LOC8061864, LOC8062384, LOC8063067, LOC8063323, LOC8063513, LOC8063725, LOC8063883, LOC8066367, LOC8066643, LOC8067113, LOC8067120, LOC8067300, LOC8068213, LOC8068271, LOC8068661, LOC8069255, LOC8070496, LOC8070825, LOC8071074, LOC8071312, LOC8071447, LOC8071472, LOC8071946, LOC8072800, LOC8074306, LOC8074668, LOC8075459, LOC8076299, LOC8076996, LOC8078394, LOC8078913, LOC8079108, LOC8079590, LOC8079845, LOC8080262, LOC8080502, LOC8080600, LOC8081086, LOC8082001, LOC8083517, LOC8084318, LOC8084993, LOC8085804, LOC8085915, LOC8155437, SORBI_3005G138300, SORBI_3006G087500, SORBI_3010G067900